# Cell division > meiotic recombination > meiotic crossover > class I interference-sensitive crossover pathway > PP4 phosphatase complex > regulatory component PP4R3

Organism: Glycine max
Source: MapMan bin assignment (MapMan store resource 533)

Genes assigned to this bin (4):
- LOC100775758 (serine/threonine-protein phosphatase 4 regulatory subunit 3)
- LOC100786790 (serine/threonine-protein phosphatase 4 regulatory subunit 3)
- LOC100802657 (serine/threonine-protein phosphatase 4 regulatory subunit 3A)
- LOC100808669 (serine/threonine-protein phosphatase 4 regulatory subunit 3)

Identifier: 13.3.5.1.11.3
Parent bin: Cell division > meiotic recombination > meiotic crossover > class I interference-sensitive crossover pathway > PP4 phosphatase complex
